Oxidative phosphorylation in Amycolatopsis methanolica 239

Class: Energy metabolism. Proteins placed by automatic annotation (unreviewed entries).

Member: cytochrome-c oxidase (EC 7.1.1.9). Genes: coxA (AMETH_2587, A0A076MPV5), coxA (AMETH_1400, A0A076MUH6), coxA (AMETH_6072, A0A076MYD1)
  4 Fe(II)-[cytochrome c] + O2 + 8 H(+)(in) = 4 Fe(III)-[cytochrome c] + 2 H2O + 4 H(+)(out) [RHEA:11436]
